# beta-Lactam resistance - Pantoea piersonii
KEGG pathway kpie01501
Organism: Pantoea piersonii (Prokaryotes > Bacteria > Enterobacteria > Pantoea)
Projected from a reference pathway through KEGG orthologs, so not all of it need apply to this organism.
Class: Human Diseases > Drug resistance: antimicrobial

[Interactions and regulation (reference wiring, genes placed by orthology)]
* ompF/N5580_10025 [ompF] activates beta-Lactam antibiotics.
* beta-Lactam antibiotics inhibits mrcA, mrdA, N5580_03500 [ftsI]/N5580_15250 [ftsI] and the complex of N5580_03515 [acrB]/N5580_13550 [acrB] + N5580_03510 [acrA]/N5580_13545 [acrA] + tolC group (tolC, N5580_03520 [oprM], N5580_03540 [oprM], N5580_11090 [oprM]).
* beta-Lactam antibiotics indirectly activates ampG and oppA group (oppA, oppB, oppC, oppF, N5580_07865 [oppA], N5580_08555 [oppA], N5580_07885 [oppD]).
* oppA group indirectly activates nagZ.
* ampG indirectly activates nagZ.
* ompC activates beta-Lactam antibiotics.
* bla inhibits beta-Lactam antibiotics.

[Genes]
* N5580_10025: porin [K09476]
* ompF (N5580_11455): porin OmpF [K09476]
* ompC (N5580_05585): porin OmpC [K09475]
* ampG (N5580_13710): muropeptide MFS transporter AmpG [K08218]
* nagZ (N5580_10780): beta-N-acetylhexosaminidase [K01207; EC 3.2.1.52]
* N5580_07865: ABC transporter substrate-binding protein [K15580]
* oppA (N5580_07870): oligopeptide ABC transporter substrate-binding protein OppA [K15580]
* N5580_08555: peptide ABC transporter substrate-binding protein [K15580]
* oppB (N5580_07875): oligopeptide ABC transporter permease OppB [K15581]
* oppC (N5580_07880): oligopeptide ABC transporter permease OppC [K15582]
* N5580_07885: ABC transporter ATP-binding protein [K15583]
* oppF (N5580_07890): murein tripeptide/oligopeptide ABC transporter ATP binding protein OppF [K10823]
* bla (N5580_15075): class [K17836; EC 3.5.2.6]
* N5580_03510: efflux RND transporter periplasmic adaptor subunit [K03585]
* N5580_13545: efflux RND transporter periplasmic adaptor subunit [K03585]
* N5580_03515: efflux RND transporter permease subunit [K18138]
* N5580_13550: efflux RND transporter permease subunit [K18138]
* N5580_03520: efflux transporter outer membrane subunit [K18139]
* N5580_03540: efflux transporter outer membrane subunit [K18139]
* N5580_11090: efflux transporter outer membrane subunit [K18139]
* tolC (N5580_02630): outer membrane channel protein TolC [K12340]
* mrcA (N5580_01205): peptidoglycan glycosyltransferase/peptidoglycan DD-transpeptidase MrcA [K05366; EC 2.4.99.28, 3.4.16.4]
* mrdA (N5580_02910): penicillin-binding protein 2 [K05515; EC 3.4.16.4]
* mrdA (N5580_12735): peptidoglycan DD-transpeptidase MrdA [K05515; EC 3.4.16.4]
* N5580_03500: penicillin-binding transpeptidase domain-containing protein [K03587; EC 3.4.16.4]
* N5580_15250: peptidoglycan glycosyltransferase FtsI [K03587; EC 3.4.16.4]
